Organism: Punica granatum
Source: MapMan bin assignment (PLAZA 5.0)

Aspartate oxidase (1):
PGR142G3307

Quinolinate synthase (1):
PGR044G1593

Quinolinate phosphoribosyl transferase (1):
PGR119G0894

MapMan bin: Coenzyme metabolism > NAD/NADP biosynthesis > de-novo pathway
Identifier: 7.9.1
Parent bin: Coenzyme metabolism > NAD/NADP biosynthesis
Child terms with annotated genes: Coenzyme metabolism > NAD/NADP biosynthesis > de-novo pathway > aspartate oxidase (1); Coenzyme metabolism > NAD/NADP biosynthesis > de-novo pathway > quinolinate synthase (1); Coenzyme metabolism > NAD/NADP biosynthesis > de-novo pathway > quinolinate phosphoribosyl transferase (1)
